Organism: Flavobacterium seoulense. Proteins placed by automatic annotation (unreviewed entries).

Sub-pathway: 5-aminolevulinate from L-glutamyl-tRNA(Glu)
Step 1 of 2: glutamyl-tRNA reductase (EC 1.2.1.70). Genes: hemA (FEM21_27750, A0A066WJC6)
  (S)-4-amino-5-oxopentanoate + tRNA(Glu) + NADP(+) = L-glutamyl-tRNA(Glu) + NADPH + H(+) [RHEA:12344]
Step 2 of 2: glutamate-1-semialdehyde 2,1-aminomutase (EC 5.4.3.8). Genes: hemL (FEM21_18940, A0A066WVD7)
  (S)-4-amino-5-oxopentanoate = 5-aminolevulinate [RHEA:14265]

Sub-pathway: coproporphyrinogen-III from 5-aminolevulinate
Step 1 of 4: porphobilinogen synthase (EC 4.2.1.24). Genes: FEM21_27810 (A0A066WNE4)
  2 5-aminolevulinate = porphobilinogen + 2 H2O + H(+) [RHEA:24064]
Step 4 of 4: uroporphyrinogen decarboxylase (EC 4.1.1.37). Genes: hemE (FEM21_27780, A0A066WTW3)
  uroporphyrinogen III + 4 H(+) = coproporphyrinogen III + 4 CO2 [RHEA:19865]

Sub-pathway: protoporphyrinogen-IX from coproporphyrinogen-III (AdoMet route)
Step 1 of 1: coproporphyrinogen dehydrogenase (EC 1.3.98.3). Genes: FEM21_23430 (A0A066WVB7)
  coproporphyrinogen III + 2 S-adenosyl-L-methionine = protoporphyrinogen IX + 2 5'-deoxyadenosine + 2 L-methionine + 2 CO2 [RHEA:15425]

Sub-pathway: protoporphyrin-IX from protoporphyrinogen-IX
Step 1 of 1. Genes: FEM21_27650 (A0A066WJB7)
  protoporphyrinogen IX + 3 A = protoporphyrin IX + 3 AH2 [RHEA:62000]

Pathway: protoporphyrin-IX biosynthesis (porphyrin-containing compound metabolism) in Flavobacterium seoulense.
